adipate degradation in Minicystis rosea
Subsystem of Minicystis-rosea (paromita98/RECONSTRUCTION-OF-GENOME-SCALE-METABOLIC-MODEL), a genome-scale metabolic model of Minicystis rosea. It holds 44 reactions and 6 genes.

reaction | equation | compartment | EC | gene rule | PMID
rxn00285_c0: Succinate:CoA ligase (ADP-forming) | ATP + CoA + Succinate ⇌ ADP + Phosphate + Succinyl-CoA | cytosol | 6.2.1.5 | NZ_CP016211_1_10064268_10063198 | -
rxn00598_c0: Succinyl-CoA:acetyl-CoA C-acyltransferase | CoA + 3-Oxoadipyl-CoA → Acetyl-CoA + Succinyl-CoA | cytosol | 2.3.1.16 | NZ_CP016211_1_11582027_11580759 or NZ_CP016211_1_11746263_11747450 | -
rxn01451_c0: (S)-3-Hydroxybutanoyl-CoA:NAD+ oxidoreductase | NAD + (S)-3-Hydroxybutyryl-CoA ⇌ H+ + NADH + Acetoacetyl-CoA | cytosol | 1.1.1.35 | NZ_CP016211_1_11580693_11578555 or NZ_CP016211_1_3588381_3586222 | -
rxn01731_c0: Itaconate:CoA ligase (ADP-forming) | H+ + ATP + CoA + Itaconate ⇌ ADP + Phosphate + Itaconyl-CoA | cytosol | 6.2.1.5 | NZ_CP016211_1_10064268_10063198 | -
rxn02181_c0: 3-Hydroxypropionyl-CoA hydro-lyase | 3-Hydroxypropanoyl-CoA ⇌ H2O + Acrylyl-CoA | cytosol | 4.2.1.17 | NZ_CP016211_1_11580693_11578555 or NZ_CP016211_1_3588339_3586228 | -
rxn02888_c0: 3-Hydroxyisopentyl-CoA hydro-lyase | 3-Hydroxyisovaleryl-CoA ⇌ H+ + H2O + Dimethylacryloyl-CoA | cytosol | 4.2.1.17 | NZ_CP016211_1_11580693_11578555 or NZ_CP016211_1_3588339_3586228 | -
rxn02911_c0: (S)-3-Hydroxydodecanoyl-CoA hydro-lyase | (S)-3-Hydroxydodecanoyl-CoA ⇌ H2O + (2E)-Dodecenoyl-CoA | cytosol | 4.2.1.74 | NZ_CP016211_1_11580693_11578555 or NZ_CP016211_1_3588339_3586228 | -
rxn02934_c0: (2S,3S)-3-Hydroxy-2-methylbutanoyl-CoA hydro-liase | 2-methyl-3-hydroxy-butyryl-CoA ⇌ H2O + Tiglyl-CoA | cytosol | 4.2.1.17 | NZ_CP016211_1_11580693_11578555 or NZ_CP016211_1_3588339_3586228 | -
rxn13450_c0: Enoyl-CoA-hydratase-1 | H+ + H2O + Tiglyl-CoA ⇌ 3-Hydroxy-2-methyl-butyryl-CoA | cytosol | 4.2.1.17 | NZ_CP016211_1_11580693_11578555 or NZ_CP016211_1_3588339_3586228 | -
rxn02949_c0: (S)-3-Hydroxyisobutyryl-CoA hydro-lyase | H2O + Methacrylyl-CoA ⇌ (S)-3-Hydroxyisobutyryl-CoA | cytosol | 4.2.1.17 | NZ_CP016211_1_11580693_11578555 or NZ_CP016211_1_3588339_3586228 | -
rxn03239_c0: (S)-3-Hydroxyhexadecanoyl-CoA:NAD+ oxidoreductase | NAD + (S)-3-Hydroxyhexadecanoyl-CoA ⇌ H+ + NADH + 3-Oxopalmitoyl-CoA | cytosol | 1.1.1.35 | NZ_CP016211_1_11580693_11578555 or NZ_CP016211_1_3588381_3586222 | -
rxn03240_c0: (S)-3-Hydroxyhexadecanoyl-CoA hydro-lyase | (S)-3-Hydroxyhexadecanoyl-CoA ⇌ H2O + (2E)-Hexadecenoyl-CoA | cytosol | 4.2.1.74 | NZ_CP016211_1_11580693_11578555 or NZ_CP016211_1_3588339_3586228 | -
rxn03242_c0: (S)-3-Hydroxydodecanoyl-CoA:NAD+ oxidoreductase | NAD + (S)-3-Hydroxydodecanoyl-CoA ⇌ H+ + NADH + 3-Oxododecanoyl-CoA | cytosol | 1.1.1.35 | NZ_CP016211_1_11580693_11578555 or NZ_CP016211_1_3588381_3586222 | -
rxn03244_c0: (S)-Hydroxydecanoyl-CoA:NAD+ oxidoreductase | NAD + (S)-Hydroxydecanoyl-CoA ⇌ H+ + NADH + 3-Oxodecanoyl-CoA | cytosol | 1.1.1.35 | NZ_CP016211_1_11580693_11578555 or NZ_CP016211_1_3588381_3586222 | -
rxn03245_c0: (S)-Hydroxydecanoyl-CoA hydro-lyase | (S)-Hydroxydecanoyl-CoA ⇌ H2O + (2E)-Decenoyl-CoA | cytosol | 4.2.1.74 | NZ_CP016211_1_11580693_11578555 or NZ_CP016211_1_3588339_3586228 | -
rxn03246_c0: (S)-Hydroxyoctanoyl-CoA:NAD+ oxidoreductase | NAD + (S)-Hydroxyoctanoyl-CoA ⇌ H+ + NADH + 3-Oxooctanoyl-CoA | cytosol | 1.1.1.35 | NZ_CP016211_1_11580693_11578555 or NZ_CP016211_1_3588381_3586222 | -
rxn03247_c0: (S)-Hydroxyoctanoyl-CoA hydro-lyase | (S)-Hydroxyoctanoyl-CoA ⇌ H2O + (2E)-Octenoyl-CoA | cytosol | 4.2.1.74 | NZ_CP016211_1_11580693_11578555 or NZ_CP016211_1_3588339_3586228 | -
rxn03249_c0: (S)-Hydroxyhexanoyl-CoA:NAD+ oxidoreductase | NAD + (S)-Hydroxyhexanoyl-CoA ⇌ H+ + NADH + 3-Oxohexanoyl-CoA | cytosol | 1.1.1.35 | NZ_CP016211_1_11580693_11578555 or NZ_CP016211_1_3588381_3586222 | -
rxn03250_c0: (S)-Hydroxyhexanoyl-CoA hydro-lyase | (S)-Hydroxyhexanoyl-CoA ⇌ H2O + (2E)-Hexenoyl-CoA | cytosol | 4.2.1.74 | NZ_CP016211_1_11580693_11578555 or NZ_CP016211_1_3588339_3586228 | -
rxn03287_c0: 3alpha,7alpha,24-trihydroxy-5beta-cholestanoyl-CoA:NAD+ oxidoreductase | NAD + 3alpha,7alpha,24-Trihydroxy-5beta-cholestanoyl-CoA ⇌ H+ + NADH + 3alpha,7alpha-Dihydroxy-5beta-24-oxocholestanoyl-CoA | cytosol | 1.1.1.35 | NZ_CP016211_1_11580693_11578555 or NZ_CP016211_1_3588381_3586222 | -
rxn03289_c0: 3alpha,7alpha,12alpha,24-tetrahydroxy-5beta-cholestanoyl-CoA:NAD+ oxidoreductase | NAD + 3alpha,7alpha,12alpha,24-Tetrahydroxy-5beta-cholestanoyl-CoA ⇌ H+ + NADH + 3alpha,7alpha,12alpha-Trihydroxy-5beta-24-oxocholestanoyl-CoA | cytosol | 1.1.1.35 | NZ_CP016211_1_11580693_11578555 or NZ_CP016211_1_3588381_3586222 | -
rxn15495_c0: 3alpha,7alpha,12alpha,24-tetrahydroxy-5beta-cholestanoyl-CoA:NAD+ oxidoreductase | NAD + (24R,25R)-3alpha,7alpha,12alpha,24-Tetrahydroxy-5beta-cholestan-26- oyl-CoA ⇌ H+ + NADH + 3alpha,7alpha,12alpha-Trihydroxy-5beta-24-oxocholestanoyl-CoA | cytosol | 1.1.1.35 | NZ_CP016211_1_11580693_11578555 or NZ_CP016211_1_3588381_3586222 | -
rxn03860_c0: (3S)-3-Hydroxyacyl-CoA:NAD+ oxidoreductase | NAD + (Hydroxymethylphenyl)succinyl-CoA ⇌ H+ + NADH + Benzoylsuccinyl-CoA | cytosol | 1.1.1.35 | NZ_CP016211_1_11580693_11578555 or NZ_CP016211_1_3588381_3586222 | -
rxn04274_c0: cis-2-Methyl-5-isopropylhexa-2,5-dienoyl-CoA hydro-lyase | H2O + cis-2-Methyl-5-isopropylhexa-2,5-dienoyl-CoA ⇌ 3-Hydroxy-2,6-dimethyl-5-methylene-heptanoyl-CoA | cytosol | 4.2.1.17 | NZ_CP016211_1_11580693_11578555 or NZ_CP016211_1_3588339_3586228 | -
rxn04275_c0: trans-2-Methyl-5-isopropylhexa-2,5-dienoyl-CoA hydro-lyase | H2O + trans-2-Methyl-5-isopropylhexa-2,5-dienoyl-CoA ⇌ 3-Hydroxy-2,6-dimethyl-5-methylene-heptanoyl-CoA | cytosol | 4.2.1.17 | NZ_CP016211_1_11580693_11578555 or NZ_CP016211_1_3588339_3586228 | -
rxn04750_c0: (S)-3-hydroxyacyl-CoA:NAD+ oxidoreductase | H+ + NADH + 3-Oxoadipyl-CoA → NAD + (3S)-3-Hydroxyadipyl-CoA | cytosol | 1.1.1.35 | NZ_CP016211_1_11580693_11578555 or NZ_CP016211_1_3588381_3586222 | -
rxn04751_c0: (3S)-3-hydroxyacyl-CoA hydro-lyase | H2O + 5-Carboxy-2-pentenoyl-CoA ⇌ H+ + (3S)-3-Hydroxyadipyl-CoA | cytosol | 4.2.1.17 | NZ_CP016211_1_11580693_11578555 or NZ_CP016211_1_3588339_3586228 | -
rxn06037_c0: (3S)-3-Hydroxyacyl-CoA:NAD+ oxidoreductase | NAD + (S)-3-Hydroxyacyl-CoA ⇌ H+ + NADH + 3-Oxoacyl-CoA | cytosol | 1.1.1.35 | NZ_CP016211_1_11580693_11578555 or NZ_CP016211_1_3588381_3586222 | -
rxn06216_c0: (3S)-3-Hydroxyacyl-CoA hydro-lyase | (S)-3-Hydroxyacyl-CoA ⇌ H2O + trans-2-Enoyl-CoA | cytosol | 4.2.1.74 | NZ_CP016211_1_11580693_11578555 or NZ_CP016211_1_3588339_3586228 | -
rxn06347_c0: (3R)-3-Hydroxyacyl-CoA hydro-lyase | (R)-3-Hydroxyacyl-CoA ⇌ H2O + cis-2,3-Dehydroacyl-CoA | cytosol | 4.2.1.17 | NZ_CP016211_1_11580693_11578555 or NZ_CP016211_1_3588339_3586228 | -
rxn06777_c0: (S)-3-Hydroxytetradecanoyl-CoA:NAD+ oxidoreductase | H+ + NADH + 3-Oxotetradecanoyl-CoA → NAD + (S)-3-Hydroxytetradecanoyl-CoA | cytosol | 1.1.1.35 | NZ_CP016211_1_11580693_11578555 or NZ_CP016211_1_3588381_3586222 | -
rxn03241_c0: (S)-3-Hydroxytetradecanoyl-CoA hydro-lyase | (S)-3-Hydroxytetradecanoyl-CoA ⇌ H2O + (2E)-Tetradecenoyl-CoA | cytosol | 4.2.1.74 | NZ_CP016211_1_11580693_11578555 or NZ_CP016211_1_3588339_3586228 | -
rxn07679_c0: rxn07679 | 3-Hydroxy-OPC8-CoA ⇌ H2O + trans-2-Enoyl-OPC8-CoA | cytosol | 4.2.1.74 | NZ_CP016211_1_11580693_11578555 or NZ_CP016211_1_3588339_3586228 | -
rxn07680_c0: rxn07680 | NAD + 3-Hydroxy-OPC8-CoA ⇌ H+ + NADH + 3-Oxo-OPC8-CoA | cytosol | 1.1.1.35 | NZ_CP016211_1_11580693_11578555 or NZ_CP016211_1_3588381_3586222 | -
rxn07683_c0: rxn07683 | 3-Hydroxy-OPC6-CoA ⇌ H2O + trans-2-Enoyl-OPC6-CoA | cytosol | 4.2.1.74 | NZ_CP016211_1_11580693_11578555 or NZ_CP016211_1_3588339_3586228 | -
rxn07684_c0: rxn07684 | NAD + 3-Hydroxy-OPC6-CoA ⇌ H+ + NADH + 3-Oxo-OPC6-CoA | cytosol | 1.1.1.35 | NZ_CP016211_1_11580693_11578555 or NZ_CP016211_1_3588381_3586222 | -
rxn07687_c0: rxn07687 | 3-Hydroxy-OPC4-CoA ⇌ H2O + trans-2-Enoyl-OPC4-CoA | cytosol | 4.2.1.74 | NZ_CP016211_1_11580693_11578555 or NZ_CP016211_1_3588339_3586228 | -
rxn07688_c0: rxn07688 | NAD + 3-Hydroxy-OPC4-CoA ⇌ H+ + NADH + 3-Oxo-OPC4-CoA | cytosol | 1.1.1.35 | NZ_CP016211_1_11580693_11578555 or NZ_CP016211_1_3588381_3586222 | -
rxn07882_c0: 3-hydroxy-5-methylhex-4-enoyl-CoA hydro-lyase | H2O + (2E)-5-Methylhexa-2,4-dienoyl-CoA ⇌ 3-Hydroxy-5-methylhex-4-enoyl-CoA | cytosol | 4.2.1.17 | NZ_CP016211_1_11580693_11578555 or NZ_CP016211_1_3588339_3586228 | -
rxn07883_c0: 3-hydroxy-5-methylhex-4-enoyl-CoA:NAD+ oxidoreductase | NAD + 3-Hydroxy-5-methylhex-4-enoyl-CoA ⇌ H+ + NADH + 5-Methyl-3-oxo-4-hexenoyl-CoA | cytosol | 1.1.1.35 | NZ_CP016211_1_11580693_11578555 or NZ_CP016211_1_3588381_3586222 | -
rxn08413_c0: 3-hydroxyacyl-CoA dehydratase (3-hydroxyoctadecanoyl-CoA) | (S)-3-Hydroxyoctadecanoyl-CoA ⇌ H2O + (2E)-Octadecenoyl-CoA | cytosol | 4.2.1.17 | NZ_CP016211_1_11580693_11578555 or NZ_CP016211_1_3588339_3586228 | -
rxn08700_c0: 3-hydroxyacyl-CoA dehydrogenase (3-oxooctadecanoyl-CoA) | NAD + (S)-3-Hydroxyoctadecanoyl-CoA → H+ + NADH + 3-Oxostearoyl-CoA | cytosol | 1.1.1.35 | NZ_CP016211_1_11580693_11578555 or NZ_CP016211_1_3588381_3586222 | -
rxn11152_c0: Enoyl-CoA hydratase | H+ + H2O + Methacrylyl-CoA ⇌ 3-Hydroxyisobutyryl-CoA | cytosol | 4.2.1.17 | NZ_CP016211_1_11580693_11578555 or NZ_CP016211_1_3588339_3586228 | -
rxn15510_c0: 3-Hydroxy-2-methylpropanoate:NAD+ oxidoreductase | NAD + (2R)-3-hydroxy-2-methylpropanoate ⇌ H+ + NADH + (2S)-2-methyl-3-oxopropanoate | cytosol | 1.1.1.35 | NZ_CP016211_1_11580693_11578555 or NZ_CP016211_1_3588381_3586222 | -